Isopentenyl diphosphate biosynthesis via DXP pathway in Corynebacterium poyangense

Class: Isoprenoid biosynthesis. Proteins placed by automatic annotation (unreviewed entries).

Sub-pathway: isopentenyl diphosphate from 1-deoxy-D-xylulose 5-phosphate
Step 1 of 6: 1-deoxy-D-xylulose-5-phosphate reductoisomerase (EC 1.1.1.267). Genes: dxr (GP475_07260, A0A7H0SPH9)
  2-C-methyl-D-erythritol 4-phosphate + NADP(+) = 1-deoxy-D-xylulose 5-phosphate + NADPH + H(+) [RHEA:13717]
Step 2 of 6: 2-C-methyl-D-erythritol 4-phosphate cytidylyltransferase (EC 2.7.7.60). Genes: ispD (GP475_10500, A0A7H0SR34)
  2-C-methyl-D-erythritol 4-phosphate + CTP + H(+) = 4-CDP-2-C-methyl-D-erythritol + diphosphate [RHEA:13429]
Step 3 of 6: 4-(cytidine 5'-diphospho)-2-C-methyl-D-erythritol kinase (EC 2.7.1.148). Genes: ispE (GP475_04015, A0A7H0SMY0)
  4-CDP-2-C-methyl-D-erythritol + ATP = 4-CDP-2-C-methyl-D-erythritol 2-phosphate + ADP + H(+) [RHEA:18437]
Step 4 of 6: 2-C-methyl-D-erythritol 2,4-cyclodiphosphate synthase (EC 4.6.1.12). Genes: ispF (GP475_10495, A0A7H0SSJ6)
  4-CDP-2-C-methyl-D-erythritol 2-phosphate = 2-C-methyl-D-erythritol 2,4-cyclic diphosphate + CMP [RHEA:23864]
Step 5 of 6: (E)-4-hydroxy-3-methylbut-2-enyl-diphosphate synthase (flavodoxin) (EC 1.17.7.3). Genes: ispG (GP475_07250, A0A7H0SPH7)
  (2E)-4-hydroxy-3-methylbut-2-enyl diphosphate + oxidized [flavodoxin] + H2O + 2 H(+) = 2-C-methyl-D-erythritol 2,4-cyclic diphosphate + reduced [flavodoxin] [RHEA:43604]
Step 6 of 6: 4-hydroxy-3-methylbut-2-enyl diphosphate reductase (EC 1.17.7.4). Genes: ispH (GP475_04355, A0A7H0SN35)
  isopentenyl diphosphate + 2 oxidized [2Fe-2S]-[ferredoxin] + H2O = (2E)-4-hydroxy-3-methylbut-2-enyl diphosphate + 2 reduced [2Fe-2S]-[ferredoxin] + 2 H(+) [RHEA:24488]
  dimethylallyl diphosphate + 2 oxidized [2Fe-2S]-[ferredoxin] + H2O = (2E)-4-hydroxy-3-methylbut-2-enyl diphosphate + 2 reduced [2Fe-2S]-[ferredoxin] + 2 H(+) [RHEA:24825]
